Organism: Desulfovibrio ferrophilus. Proteins placed by automatic annotation (unreviewed entries).

Member: preQ1 synthase (EC 1.7.1.13). Genes: queF (DFE_1929, A0A2Z6AZP3)
  7-aminomethyl-7-carbaguanine + 2 NADP(+) = 7-cyano-7-carbaguanine + 2 NADPH + 3 H(+) [RHEA:13409]
Member: tRNA-guanosine(34) preQ1 transglycosylase (EC 2.4.2.29). Genes: tgt (DFE_1656, A0A2Z6AYP9)
  7-aminomethyl-7-carbaguanine + guanosine(34) in tRNA = 7-aminomethyl-7-carbaguanosine(34) in tRNA + guanine [RHEA:24104]
Member: S-adenosylmethionine:tRNA ribosyltransferase-isomerase (EC 2.4.99.17). Genes: queA (DFE_2664, A0A2Z6B1S5)
  7-aminomethyl-7-carbaguanosine(34) in tRNA + S-adenosyl-L-methionine = epoxyqueuosine(34) in tRNA + adenine + L-methionine + 2 H(+) [RHEA:32155]
Member: epoxyqueuosine reductase (EC 1.17.99.6). Genes: queH (DFE_2102, A0A2Z6B027)
  epoxyqueuosine(34) in tRNA + AH2 = queuosine(34) in tRNA + A + H2O [RHEA:32159]

Pathway: tRNA-queuosine biosynthesis (trna modification) in Desulfovibrio ferrophilus.
